RNA processing > messenger ribonucleoparticle (mRNP) export > mRNP remodeling
Carpinus fangiana, MapMan bin assignment (PLAZA 5.0)

Identifier: 16.10.3
Parent bin: RNA processing > messenger ribonucleoparticle (mRNP) export
Child terms with annotated genes: RNA processing > messenger ribonucleoparticle (mRNP) export > mRNP remodeling > ATP-dependent helicase (DBP5/LOS4) (2); RNA processing > messenger ribonucleoparticle (mRNP) export > mRNP remodeling > regulatory factor (LNO1) (1)

RNA processing > messenger ribonucleoparticle (mRNP) export > mRNP remodeling > ATP-dependent helicase (DBP5/LOS4) (2):
- Cfa001927
- Cfa016484

RNA processing > messenger ribonucleoparticle (mRNP) export > mRNP remodeling > regulatory factor (LNO1) (1):
- Cfa009530
